Organism: Culex quinquefasciatus. Proteins placed by automatic annotation (unreviewed entries).

Sub-pathway: alpha-D-mannose 1-phosphate from D-fructose 6-phosphate
Step 1 of 2: mannose-6-phosphate isomerase (EC 5.3.1.8). Genes: 6038305 (B0WHE0)
  D-mannose 6-phosphate = D-fructose 6-phosphate [RHEA:12356]
Step 2 of 2: phosphomannomutase (EC 5.4.2.8). Genes: 6038344 (B0WHH5)
  alpha-D-mannose 1-phosphate = D-mannose 6-phosphate [RHEA:11140]

Pathway: GDP-alpha-D-mannose biosynthesis (nucleotide-sugar biosynthesis) in Culex quinquefasciatus.
